A KEGG organism pathway
Organism: Herbaspirillum rubrisubalbicans (Prokaryotes > Bacteria > Betaproteobacteria > Herbaspirillum)
Derived from the reference map by orthology, which does not show that the pathway is active here.

## Reaction sequence 1
Step 1: Palmitoyl-CoA => trans-Hexadec-2-enoyl-CoA. Palmitoyl-CoA + FAD <=> trans-Hexadec-2-enoyl-CoA + FADH2 (R01279, EC 1.3.8.7, 1.3.99.-). Catalysed by acyl-CoA dehydrogenase: caiA (Hrubri_2849); acyl-CoA dehydrogenase: Hrubri_3611.
Step 2: trans-Hexadec-2-enoyl-CoA <=> (S)-3-Hydroxyhexadecanoyl-CoA. (S)-3-Hydroxyhexadecanoyl-CoA <=> trans-Hexadec-2-enoyl-CoA + H2O (R04738, EC 4.2.1.17). Catalysed by enoyl-CoA hydratase: paaF (Hrubri_3851), Hrubri_4068.
Step 3: (S)-3-Hydroxyhexadecanoyl-CoA <=> 3-Oxopalmitoyl-CoA. (S)-3-Hydroxyhexadecanoyl-CoA + NAD+ <=> 3-Oxopalmitoyl-CoA + NADH + H+ (R04737, EC 1.1.1.35). Catalysed by 3-hydroxyacyl-CoA dehydrogenase: fadB (Hrubri_0239).
Step 4: 3-Oxopalmitoyl-CoA <=> Tetradecanoyl-CoA + Acetyl-CoA. Tetradecanoyl-CoA + Acetyl-CoA <=> CoA + 3-Oxopalmitoyl-CoA (R03991, EC 2.3.1.16). Catalysed by acetyl-CoA acyltransferase: phbA (Hrubri_0240).
Step 5: Tetradecanoyl-CoA => trans-Tetradec-2-enoyl-CoA. Tetradecanoyl-CoA + FAD <=> trans-Tetradec-2-enoyl-CoA + FADH2 (R03990, EC 1.3.8.7, 1.3.99.-). Catalysed by acyl-CoA dehydrogenase: caiA; acyl-CoA dehydrogenase: Hrubri_3611.
Step 6: trans-Tetradec-2-enoyl-CoA <=> (S)-3-Hydroxytetradecanoyl-CoA. (S)-3-Hydroxytetradecanoyl-CoA <=> trans-Tetradec-2-enoyl-CoA + H2O (R04740, EC 4.2.1.17). Catalysed by enoyl-CoA hydratase: paaF, Hrubri_4068.
Step 7: (S)-3-Hydroxytetradecanoyl-CoA <=> 3-Oxotetradecanoyl-CoA. (S)-3-Hydroxytetradecanoyl-CoA + NAD+ <=> 3-Oxotetradecanoyl-CoA + NADH (R04739, EC 1.1.1.35). Catalysed by 3-hydroxyacyl-CoA dehydrogenase: fadB.
Step 8: 3-Oxotetradecanoyl-CoA <=> Lauroyl-CoA + Acetyl-CoA. Lauroyl-CoA + Acetyl-CoA <=> CoA + 3-Oxotetradecanoyl-CoA (R03858, EC 2.3.1.16). Catalysed by acetyl-CoA acyltransferase: phbA.
Step 9: Lauroyl-CoA => 2-trans-Dodecenoyl-CoA. Lauroyl-CoA + FAD <=> 2-trans-Dodecenoyl-CoA + FADH2 (R03857, EC 1.3.8.7, 1.3.99.-). Catalysed by acyl-CoA dehydrogenase: caiA; acyl-CoA dehydrogenase: Hrubri_3611.
Step 10: 2-trans-Dodecenoyl-CoA <=> (S)-3-Hydroxydodecanoyl-CoA. (S)-3-Hydroxydodecanoyl-CoA <=> 2-trans-Dodecenoyl-CoA + H2O (R04170, EC 4.2.1.17). Catalysed by enoyl-CoA hydratase: paaF, Hrubri_4068.
Step 11: (S)-3-Hydroxydodecanoyl-CoA <=> 3-Oxododecanoyl-CoA. (S)-3-Hydroxydodecanoyl-CoA + NAD+ <=> 3-Oxododecanoyl-CoA + NADH + H+ (R04741, EC 1.1.1.35). Catalysed by 3-hydroxyacyl-CoA dehydrogenase: fadB.
Step 12: 3-Oxododecanoyl-CoA <=> Decanoyl-CoA + Acetyl-CoA. Decanoyl-CoA + Acetyl-CoA <=> CoA + 3-Oxododecanoyl-CoA (R04742, EC 2.3.1.16). Catalysed by acetyl-CoA acyltransferase: phbA.
Step 13: Decanoyl-CoA => trans-Dec-2-enoyl-CoA. Decanoyl-CoA + FAD <=> trans-Dec-2-enoyl-CoA + FADH2 (R04754, EC 1.3.8.7, 1.3.99.-). Catalysed by acyl-CoA dehydrogenase: caiA; acyl-CoA dehydrogenase: Hrubri_3611.
Step 14: trans-Dec-2-enoyl-CoA <=> (S)-Hydroxydecanoyl-CoA. (S)-Hydroxydecanoyl-CoA <=> trans-Dec-2-enoyl-CoA + H2O (R04744, EC 4.2.1.17). Catalysed by enoyl-CoA hydratase: paaF, Hrubri_4068.
Step 15: (S)-Hydroxydecanoyl-CoA <=> 3-Oxodecanoyl-CoA. (S)-Hydroxydecanoyl-CoA + NAD+ <=> 3-Oxodecanoyl-CoA + NADH + H+ (R04743, EC 1.1.1.35). Catalysed by 3-hydroxyacyl-CoA dehydrogenase: fadB.
Step 16: 3-Oxodecanoyl-CoA <=> Octanoyl-CoA + Acetyl-CoA. Octanoyl-CoA + Acetyl-CoA <=> CoA + 3-Oxodecanoyl-CoA (R03778, EC 2.3.1.16). Catalysed by acetyl-CoA acyltransferase: phbA.
Step 17: Octanoyl-CoA => trans-Oct-2-enoyl-CoA. Octanoyl-CoA + FAD <=> trans-Oct-2-enoyl-CoA + FADH2 (R03777, EC 1.3.8.7, 1.3.99.-). Catalysed by acyl-CoA dehydrogenase: caiA; acyl-CoA dehydrogenase: Hrubri_3611.
Step 18: trans-Oct-2-enoyl-CoA <=> (S)-3-Hydroxyoctanoyl-CoA. (S)-3-Hydroxyoctanoyl-CoA <=> trans-Oct-2-enoyl-CoA + H2O (R04746, EC 4.2.1.17). Catalysed by enoyl-CoA hydratase: paaF, Hrubri_4068.
Step 19: (S)-3-Hydroxyoctanoyl-CoA <=> 3-Oxooctanoyl-CoA. (S)-3-Hydroxyoctanoyl-CoA + NAD+ <=> 3-Oxooctanoyl-CoA + NADH + H+ (R04745, EC 1.1.1.35). Catalysed by 3-hydroxyacyl-CoA dehydrogenase: fadB.
Step 20: 3-Oxooctanoyl-CoA <=> Hexanoyl-CoA + Acetyl-CoA. Hexanoyl-CoA + Acetyl-CoA <=> CoA + 3-Oxooctanoyl-CoA (R04747, EC 2.3.1.16). Catalysed by acetyl-CoA acyltransferase: phbA.
Step 21: Hexanoyl-CoA => trans-Hex-2-enoyl-CoA. Hexanoyl-CoA + FAD <=> trans-Hex-2-enoyl-CoA + FADH2 (R04751, EC 1.3.8.1, 1.3.8.7, 1.3.99.-). Catalysed by butyryl-CoA dehydrogenase: Hrubri_2882; acyl-CoA dehydrogenase: caiA; acyl-CoA dehydrogenase: Hrubri_3611.
Step 22: trans-Hex-2-enoyl-CoA <=> (S)-Hydroxyhexanoyl-CoA. (S)-Hydroxyhexanoyl-CoA <=> trans-Hex-2-enoyl-CoA + H2O (R04749, EC 4.2.1.17). Catalysed by enoyl-CoA hydratase: paaF, Hrubri_4068.
Step 23: (S)-Hydroxyhexanoyl-CoA <=> 3-Oxohexanoyl-CoA. (S)-Hydroxyhexanoyl-CoA + NAD+ <=> 3-Oxohexanoyl-CoA + NADH + H+ (R04748, EC 1.1.1.35). Catalysed by 3-hydroxyacyl-CoA dehydrogenase: fadB.
Step 24: 3-Oxohexanoyl-CoA <=> Butanoyl-CoA + Acetyl-CoA. Acetyl-CoA + Butanoyl-CoA <=> CoA + 3-Oxohexanoyl-CoA (R01177, EC 2.3.1.16, 2.3.1.9). Catalysed by acetyl-CoA C-acetyltransferase: phbA2 (Hrubri_0223), atoB (Hrubri_2883), paaJ (Hrubri_3784), paaJ (Hrubri_3962); acetyl-CoA acyltransferase: phbA.
Step 25: Butanoyl-CoA => Crotonoyl-CoA. Butanoyl-CoA + FAD <=> FADH2 + Crotonoyl-CoA (R01175, EC 1.3.8.1, 1.3.8.7, 1.3.99.-). Catalysed by butyryl-CoA dehydrogenase: Hrubri_2882; acyl-CoA dehydrogenase: caiA; acyl-CoA dehydrogenase: Hrubri_3611.
Step 26: Crotonoyl-CoA <=> (S)-3-Hydroxybutanoyl-CoA. (S)-3-Hydroxybutanoyl-CoA <=> Crotonoyl-CoA + H2O (R03026, EC 4.2.1.17). Catalysed by enoyl-CoA hydratase: paaF, Hrubri_4068.
Step 27: (S)-3-Hydroxybutanoyl-CoA <=> Acetoacetyl-CoA. (S)-3-Hydroxybutanoyl-CoA + NAD+ <=> Acetoacetyl-CoA + NADH + H+ (R01975, EC 1.1.1.35). Catalysed by 3-hydroxyacyl-CoA dehydrogenase: fadB.
Step 28: Acetoacetyl-CoA <=> Acetyl-CoA. 2 Acetyl-CoA <=> CoA + Acetoacetyl-CoA (R00238, EC 2.3.1.16, 2.3.1.9). Catalysed by acetyl-CoA C-acetyltransferase: phbA2, atoB, paaJ; acetyl-CoA acyltransferase: phbA.

## Further reactions
- Hexadecanoic acid <=> Palmitoyl-CoA. ATP + Hexadecanoic acid + CoA <=> AMP + Palmitoyl-CoA + Diphosphate (R01280, EC 6.2.1.3). Catalysed by long-chain-fatty-acid---CoA ligase: fadD (Hrubri_2645), fadD (Hrubri_3826).
- Primary alcohol <=> Aldehyde. Primary alcohol + NAD+ <=> Aldehyde + NADH + H+ (R00623, EC 1.1.1.1). Catalysed by S-(hydroxymethyl)glutathione dehydrogenase / alcohol dehydrogenase: adhC (Hrubri_2804); alcohol dehydrogenase, propanol-preferring: adhA (Hrubri_0762); alcohol dehydrogenase: Hrubri_2483.
- Aldehyde <=> Fatty acid. Aldehyde + NAD+ + H2O <=> Fatty acid + NADH + H+ (R00631, EC 1.2.1.3). Catalysed by aldehyde dehydrogenase (NAD+): Hrubri_0820, Hrubri_0945, Hrubri_2135, Hrubri_2484.

This pathway is Fatty acid degradation - Herbaspirillum rubrisubalbicans.
KEGG pathway hrb00071
Class: Metabolism > Lipid metabolism

## Modules complete in this genome
- beta-Oxidation, acyl-CoA synthesis (M00086)
- beta-Oxidation (M00087)
